# RNA processing > organelle machinery > RNA modification > C-to-U RNA editing > PPR-type RNA editing factor activities > RNA editing factor (MEF35)

Organism: Magnolia biondii
Source: MapMan bin assignment (PLAZA 5.0)

Genes assigned to this bin (1):
- MBI07_g08876_MAGBIO

Identifier: 16.11.3.3.4.25
Parent bin: RNA processing > organelle machinery > RNA modification > C-to-U RNA editing > PPR-type RNA editing factor activities
